MapMan bin: Cell cycle organisation > DNA replication > elongation > DNA polymerase alpha complex
Species: Oryza sativa ssp. indica
Database: MapMan bin assignment (PLAZA 5.0)
Identifier: 13.2.3.1
Parent bin: Cell cycle organisation > DNA replication > elongation
Child terms with annotated genes: Cell cycle organisation > DNA replication > elongation > DNA polymerase alpha complex > catalytic component POLA1 (1); Cell cycle organisation > DNA replication > elongation > DNA polymerase alpha complex > replication fork tethering component POLA2 (1); Cell cycle organisation > DNA replication > elongation > DNA polymerase alpha complex > primase component POLA3 (1); Cell cycle organisation > DNA replication > elongation > DNA polymerase alpha complex > primase component POLA4 (1)

Cell cycle organisation > DNA replication > elongation > DNA polymerase alpha complex > catalytic component POLA1 (1):
- OsR498G0102408600.01

Cell cycle organisation > DNA replication > elongation > DNA polymerase alpha complex > replication fork tethering component POLA2 (1):
OsR498G1221199400.01

Cell cycle organisation > DNA replication > elongation > DNA polymerase alpha complex > primase component POLA3 (1):
OsR498G0714075800.01

Cell cycle organisation > DNA replication > elongation > DNA polymerase alpha complex > primase component POLA4 (1):
OsR498G0510638400.01
